Pathway: Fluorobenzoate degradation - Halotia branconii
KEGG pathway hbq00364
Organism: Halotia branconii (Prokaryotes > Bacteria > Cyanobacteriota > Halotia)
Derived from the reference map by orthology, which does not show that the pathway is active here.
Class: Metabolism > Xenobiotics biodegradation and metabolism

[Reactions]
- 3-Fluorocatechol => 2-Fluoro-cis,cis-muconate. 3-Fluorocatechol + Oxygen <=> 2-Fluoro-cis,cis-muconate (R08114, EC 1.13.11.1). Catalysed by catechol 1,2-dioxygenase: QI031_29560.
- 5-Fluoromuconolactone => 2-Maleylacetate. 5-Fluoromuconolactone + H2O <=> 2-Maleylacetate + Hydrofluoric acid (R08120, EC 3.1.1.45). Catalysed by carboxymethylenebutenolidase: QI031_03900, QI031_04110, QI031_14385, QI031_27345, QI031_29555.
- 4-Fluorocatechol => 3-Fluoro-cis,cis-muconate. 4-Fluorocatechol + Oxygen <=> 3-Fluoro-cis,cis-muconate (R08115, EC 1.13.11.1). Catalysed by catechol 1,2-dioxygenase: QI031_29560.
- 4-Fluoromuconolactone => 2-Maleylacetate. 4-Fluoromuconolactone + H2O <=> 2-Maleylacetate + Hydrofluoric acid (R08121, EC 3.1.1.45). Catalysed by carboxymethylenebutenolidase: QI031_03900, QI031_04110, QI031_14385, QI031_27345, QI031_29555.
